Osmoregulated periplasmic glucan (OPG) biosynthesis in Rhodoplanes roseus

Class: Glycan metabolism. Proteins placed by automatic annotation (unreviewed entries).

Other members. Genes: opgH (CH341_01880, A0A327L751), opgG (CH341_01875, A0A327L8P3)
